DTDP-L-rhamnose biosynthesis in Peribacillus asahii

Class: Carbohydrate biosynthesis. Proteins placed by automatic annotation (unreviewed entries).

Other members. Genes: D1953_12785 (A0A398B4A0)
